Organism: Cephaloticoccus primus. Proteins placed by automatic annotation (unreviewed entries).

Sub-pathway: CO(2) and NH(3) from urea (urease route)
Step 1 of 1: urease (EC 3.5.1.5). Genes: ureC (AXK11_02290, A0A139SSR3), ureA (AXK11_02280, A0A139SSU2)
  urea + 2 H2O + H(+) = hydrogencarbonate + 2 NH4(+) [RHEA:20557]

Pathway: urea degradation (nitrogen metabolism) in Cephaloticoccus primus.
